Cytokinins 9-N-glucoside biosynthesis

Organism: Triticum spelta subsp. spelta
Source: Plant Reactome R-TSP-1119375; GO: cytokinin biosynthetic process (GO:0009691)

Inferred computationally, by protein orthology, from the curated rice pathway; names of forms and residue numbers follow that pathway's proteins.

Parent pathway: Hormone signaling, transport, and metabolism

Steps (the source gives no order):

1. trans-zeatin+UDP-D-glucose->trans-zeatin-9-N-glucoside+UDP
trans-zeatin + UDP-Glc → trans-zeatin-9-N-glucoside + UDP
Takes place in: cytosol
Where:
  UDP-Glc = UDP-alpha-D-glucose(2-)
  trans-zeatin-9-N-glucoside = 9-(alpha-D-glucosyl)-trans-zeatin

2. dihydrozeatin+UDP-D-glucose->dihydrozeatin-9-N-glucoside+UDP
dihydrozeatin + UDP-Glc → dihydrozeatin-9-N-glucoside + UDP
Takes place in: cytosol
Where:
  dihydrozeatin-9-N-glucoside = 9-(alpha-D-glucosyl)dihydrozeatin

3. isopentenyladenine+UDP-D-glucose->isopentenyladenine-9-N-glucoside+UDP
isopentenyladenine + UDP-Glc → isopentenyladenine-9-N-glucoside + UDP
Takes place in: cytosol
Catalysed by: UDP glucosyltransferase, hexosyltransferase activity (EC 2.4.1)
Where:
  isopentenyladenine = N(6)-dimethylallyladenine
  isopentenyladenine-9-N-glucoside = 9-(alpha-D-glucosyl)-N(6)-isopentenyladenine
  UDP glucosyltransferase = any of Homologues of cytokinin-N-glucosyltransferase (LOC_OS07G13800.1), Homologues of cytokinin-N-glucosyltransferase 1 (LOC_OS03G60960.1), Homologues of UDP-glucoronosyl and UDP-glucosyl transferase domain containing protein (LOC_OS07G13770.1), Homologues of flavonol-3-O-glycoside-7-O-glucosyltransferase 1 (LOC_OS01G08090.1)
  Homologues of cytokinin-N-glucosyltransferase (LOC_OS07G13800.1) = any of TraesTSP2B01G194600, TraesTSP3B01G550100, TraesTSP2D01G178800, TraesTSP3A01G496300, TraesTSP3D01G499400
  Homologues of cytokinin-N-glucosyltransferase 1 (LOC_OS03G60960.1) = any of TraesTSP5B01G545000, TraesTSP5A01G513700, TraesTSP5D01G543000
  Homologues of UDP-glucoronosyl and UDP-glucosyl transferase domain containing protein (LOC_OS07G13770.1) = any of TraesTSP7A01G516300, TraesTSP4A01G254700, TraesTSP4D01G072800, TraesTSP4B01G074300
  Homologues of flavonol-3-O-glycoside-7-O-glucosyltransferase 1 (LOC_OS01G08090.1) = any of TraesTSP3B01G167100, TraesTSP3D01G144000, TraesTSP3D01G143600, TraesTSP3A01G135700, TraesTSP3D01G144100, TraesTSP3B01G167800, TraesTSP3B01G166800, TraesTSP3D01G144400, TraesTSP3B01G167300, TraesTSP3D01G143400, TraesTSP3A01G134800, TraesTSP3D01G143900, TraesTSP3B01G167200, TraesTSP3A01G136200, TraesTSP3B01G167000, TraesTSP3A01G135200, TraesTSP3A01G135500

4. benzyladenine+UDP-D-glucose->benzyladenine-9-N-glucoside+UDP
benzyladenine + UDP-Glc → benzyladenine-9-N-glucoside + UDP
Takes place in: cytosol
Where:
  benzyladenine = N-benzyladenine
  benzyladenine-9-N-glucoside = N-benzyl-9-(alpha-D-glucosyl)adenine

5. kinetin+UDP-D-glucose->kinetin-9-N-glucoside+UDP
kinetin + UDP-Glc → kinetin-9-N-glucoside + UDP
Takes place in: cytosol
Where:
  kinetin-9-N-glucoside = 9-(alpha-D-glucosyl)kinetin

6. cis-zeatin+UDP-D-glucose->cis-zeatin-9-N-glucoside+UDP
cis-zeatin + UDP-Glc → cis-zeatin-9-N-glucoside + UDP
Takes place in: cytosol
Where:
  cis-zeatin-9-N-glucoside = 9-(alpha-D-glucosyl)-cis-zeatin

Genes (29): TraesTSP2B01G194600, TraesTSP2D01G178800, TraesTSP3A01G134800, TraesTSP3A01G135200, TraesTSP3A01G135500, TraesTSP3A01G135700, TraesTSP3A01G136200, TraesTSP3A01G496300, TraesTSP3B01G166800, TraesTSP3B01G167000, TraesTSP3B01G167100, TraesTSP3B01G167200, TraesTSP3B01G167300, TraesTSP3B01G167800, TraesTSP3B01G550100, TraesTSP3D01G143400, TraesTSP3D01G143600, TraesTSP3D01G143900, TraesTSP3D01G144000, TraesTSP3D01G144100, TraesTSP3D01G144400, TraesTSP3D01G499400, TraesTSP4A01G254700, TraesTSP4B01G074300, TraesTSP4D01G072800, TraesTSP5A01G513700, TraesTSP5B01G545000, TraesTSP5D01G543000, TraesTSP7A01G516300